L-phenylalanine degradation in Lachnellula subtilissima

Class: Amino-acid degradation. Proteins placed by automatic annotation (unreviewed entries).

Sub-pathway: acetoacetate and fumarate from L-phenylalanine
Step 6 of 6: fumarylacetoacetase (EC 3.7.1.2). Genes: fahA (LSUB1_G007120, A0A8H8U7R6)
  4-fumarylacetoacetate + H2O = acetoacetate + fumarate + H(+) [RHEA:10244]

Not placed at a step:
Other members. Genes: hmgA (LSUB1_G008977, A0A8H8RAV3), LSUB1_G006902 (A0A8H8RE36), HPD4 (LSUB1_G005970, A0A8H8RP65), hgd_0 (LSUB1_G000071, A0A8H8S151), hgd_1 (LSUB1_G002956, A0A8H8U9X9)
